# Phosphonate and phosphinate metabolism - Bucephala clangula (common goldeneye)
KEGG pathway bcla00440
Organism: Bucephala clangula (common goldeneye) (Eukaryotes > Animals > Birds > Anseriformes)
Derived from the reference map by orthology, which does not show that the pathway is active here.
Only part of this genome's gene assignments is listed here.
Class: Metabolism > Metabolism of other amino acids

Reactions:
2-Aminoethylphosphonate => CMP-2-aminoethylphosphonate. CTP + 2-Aminoethylphosphonate <=> Diphosphate + CMP-2-aminoethylphosphonate (R04247, EC 2.7.7.14). Catalysed by ethanolamine-phosphate cytidylyltransferase: PCYT2 (308450730).
N-Trimethyl-2-aminoethylphosphonate => CMP-N-trimethyl-2-aminoethylphosphonate. CTP + N-Trimethyl-2-aminoethylphosphonate <=> Diphosphate + CMP-N-trimethyl-2-aminoethylphosphonate (R02590, EC 2.7.7.15). Catalysed by choline-phosphate cytidylyltransferase: PCYT1B (308441726), PCYT1A (308447447).
